Organism: Solanum tuberosum
Source: MapMan bin assignment (PLAZA 5.0)

Genes assigned to this bin (7):
- LOC102585116 (tRNA pseudouridine synthase A, mitochondrial)
- LOC102588947 (tRNA pseudouridine(38/39) synthase)
- LOC102591350 (tRNA pseudouridine synthase A)
- LOC102600948 (tRNA pseudouridine synthase A 1)
- PGSC0003DMG400018825
- PGSC0003DMG401009562
- PGSC0003DMG402009562

MapMan bin: RNA processing > RNA modification > pseudouridylation > tRNA pseudouridine synthase (TruA)
Identifier: 16.5.3.1
Parent bin: RNA processing > RNA modification > pseudouridylation
